# Non-homologous end-joining - Zootoca vivipara (common lizard)
KEGG pathway zvi03450
Organism: Zootoca vivipara (common lizard) (Eukaryotes > Animals > Reptiles > Squamata)
Derived from the reference map by orthology, which does not show that the pathway is active here.
Class: Genetic Information Processing > Replication and repair

Nonhomologous end joining (NHEJ) eliminates DNA double-strand breaks (DSBs) by direct ligation. NHEJ involves binding of the KU heterodimer to double-stranded DNA ends, recruitment of DNA-PKcs (MRX complex in yeast), processing of ends, and recruitment of the DNA ligase IV (LIG4)-XRCC4 complex, which brings about ligation. A recent study shows that bacteria accomplish NHEJ using just two proteins (Ku and DNA ligase), whereas eukaryotes require many factors. NHEJ repairs DSBs at all stages of the cell cycle, bringing about the ligation of two DNA DSBs without the need for sequence homology, and so is error-prone.

Genes
  DNTT (118096351): DNA nucleotidylexotransferase [K00977; EC 2.7.7.31]
  POLL (118094085): DNA polymerase lambda isoform X1 [K03512; EC 2.7.7.7, 4.2.99.-]
  POLM (118088021): DNA-directed DNA\/RNA polymerase mu isoform X1 [K03513; EC 2.7.7.7]
  FEN1 (118089069): flap endonuclease 1 [K04799; EC 3.1.-.-]
  LOC118089801 (118089801): flap endonuclease 1-like isoform X1 [K04799; EC 3.1.-.-]
  PRKDC (118089778): DNA-dependent protein kinase catalytic subunit [K06642; EC 2.7.11.1]
  LIG4 (118097309): DNA ligase 4 isoform X1 [K10777; EC 6.5.1.1]
  MRE11 (118084752): double-strand break repair protein MRE11 [K10865]
  RAD50 (118080342): DNA repair protein RAD50 [K10866; EC 3.6.-.-]
  XRCC6 (118091062): ATP-dependent DNA helicase 2 subunit 1 [K10884]
  XRCC5 (118091350): ATP-dependent DNA helicase 2 subunit 2 [K10885]
  XRCC4 (118076886): DNA-repair protein XRCC4 [K10886]
  DCLRE1C (118090942): DNA cross-link repair 1C protein [K10887; EC 3.1.-.-]
  NHEJ1 (118090935): non-homologous end-joining factor 1 [K10980]
